# O-Antigen nucleotide sugar biosynthesis - Micrococcus sp. KBS0714
KEGG pathway mick00541
Organism: Micrococcus sp. KBS0714 (Prokaryotes > Bacteria > Actinomycetota > Micrococcus)
Genes are placed on KEGG's reference pathway by orthology. The organism may not use every step.
Class: Metabolism > Glycan biosynthesis and metabolism

dTDP-L-Rha biosynthesis, Glc-1P => dTDP-L-Rha (module M00793, complete in this genome)
(1) D-Glucose 1-phosphate => dTDP-glucose. dTTP + D-Glucose 1-phosphate <=> Diphosphate + dTDP-glucose (R02328, EC 2.7.7.24). Catalysed by glucose-1-phosphate thymidylyltransferase: rfbA (B1A86_00002570).
(2) dTDP-glucose => dTDP-4-oxo-6-deoxy-D-glucose. dTDP-glucose <=> dTDP-4-oxo-6-deoxy-D-glucose + H2O (R06513, EC 4.2.1.46). Catalysed by dTDP-glucose 4,6-dehydratase: rfbB (B1A86_00002595).
(3) dTDP-4-oxo-6-deoxy-D-glucose <=> dTDP-4-dehydro-beta-L-rhamnose (R06514, EC 5.1.3.13). Catalysed by dTDP-4-dehydrorhamnose 3,5-epimerase/reductase: B1A86_00002600.
(4) dTDP-4-dehydro-beta-L-rhamnose => dTDP-L-rhamnose. dTDP-L-rhamnose + NADP+ <=> dTDP-4-dehydro-beta-L-rhamnose + NADPH + H+ (R02777, EC 1.1.1.133). Catalysed by dTDP-4-dehydrorhamnose 3,5-epimerase/reductase: B1A86_00002600.

UDP-ManNAcA biosynthesis, UDP-GlcNAc => UDP-ManNAcA (module M01014, complete in this genome)
(1) UDP-N-acetyl-alpha-D-glucosamine <=> UDP-N-acetyl-D-mannosamine (R00420, EC 5.1.3.14). Catalysed by UDP-N-acetylglucosamine 2-epimerase (non-hydrolysing): B1A86_00004470.
(2) UDP-N-acetyl-D-mannosamine => UDP-N-acetyl-D-mannosaminouronate. UDP-N-acetyl-D-mannosamine + 2 NAD+ + H2O <=> UDP-N-acetyl-D-mannosaminouronate + 2 NADH + 2 H+ (R03317, EC 1.1.1.336). Catalysed by UDP-N-acetyl-D-mannosaminuronic acid dehydrogenase: wecC (B1A86_00004410).

Further reactions
UDP-glucose => UDP-glucuronate. UDP-glucose + H2O + 2 NAD+ <=> UDP-glucuronate + 2 NADH + 2 H+ (R00286, EC 1.1.1.22). Catalysed by UDPglucose 6-dehydrogenase: B1A86_00004290.
UDP-2-acetamido-3-amino-2,3-dideoxy-alpha-D-glucuronate => UDP-2,3-diacetamido-2,3-dideoxy-alpha-D-glucuronate. Acetyl-CoA + UDP-2-acetamido-3-amino-2,3-dideoxy-alpha-D-glucuronate <=> CoA + UDP-2,3-diacetamido-2,3-dideoxy-alpha-D-glucuronate (R10100, EC 2.3.1.201). Catalysed by UDP-2-acetamido-3-amino-2,3-dideoxy-glucuronate N-acetyltransferase: B1A86_00004425.
D-Mannose 1-phosphate <=> GDP-mannose. GTP + D-Mannose 1-phosphate <=> Diphosphate + GDP-mannose (R00885, EC 2.7.7.13). Catalysed by mannose-1-phosphate guanylyltransferase: B1A86_00002175.
D-Glucose 1-phosphate <=> UDP-glucose. UTP + D-Glucose 1-phosphate <=> Diphosphate + UDP-glucose (R00289, EC 2.7.7.9). Catalysed by UTP--glucose-1-phosphate uridylyltransferase: galU (B1A86_00004365).
N-Acetyl-alpha-D-glucosamine 1-phosphate => UDP-N-acetyl-alpha-D-glucosamine. UTP + N-Acetyl-alpha-D-glucosamine 1-phosphate <=> Diphosphate + UDP-N-acetyl-alpha-D-glucosamine (R00416, EC 2.7.7.23). Catalysed by bifunctional UDP-N-acetylglucosamine pyrophosphorylase / glucosamine-1-phosphate N-acetyltransferase: glmU (B1A86_00002475).

Other genes on the map
galE (B1A86_00008385): UDP-glucose 4-epimerase GalE [K01784; EC 5.1.3.2]
B1A86_00008310: NAD-dependent epimerase/dehydratase family protein [K01784; EC 5.1.3.2]
manA (B1A86_00002360): mannose-6-phosphate isomerase, class I [K01809; EC 5.3.1.8]
B1A86_00001480: phosphomannomutase/phosphoglucomutase [K01840; EC 5.4.2.8]
B1A86_00002680: phospho-sugar mutase [K01840; EC 5.4.2.8]

Modules complete in this genome
dTDP-L-Rha biosynthesis, Glc-1P => dTDP-L-Rha (M00793)
UDP-ManNAcA biosynthesis, UDP-GlcNAc => UDP-ManNAcA (M01014)
